Organism: Saccharibacillus brassicae ATSA2, genome GCF_006542275.1 (Bacilli); 6 of 8 orthologous groups of one pathway present.

- Zwf, Glucose-6-phosphate dehydrogenase (COG0364; EC 1.1.1.49): FFV09_RS06745 (WP_141447151.1, 518 aa)
  D-glucose 6-phosphate + NADP(+) = 6-phospho-D-glucono-1,5-lactone + NADPH + H(+)
- Pgl, 6-phosphogluconolactonase (COG0363; EC 3.1.1.31): FFV09_RS05635 (WP_141446851.1, 241 aa)
  6-phospho-D-glucono-1,5-lactone + H2O = 6-phospho-D-gluconate + H(+)
- Gnd, 6-phosphogluconate dehydrogenase (COG0362; EC 1.1.1.44): FFV09_RS02120 (WP_141446152.1, 483 aa)
  6-phospho-D-gluconate + NADP(+) = D-ribulose 5-phosphate + CO2 + NADPH
- Rpe, Ribulose-5-phosphate 3-epimerase (COG0036; EC 5.1.3.1): FFV09_RS01905 (WP_141446115.1, 221 aa)
  D-ribulose 5-phosphate = D-xylulose 5-phosphate
- RpiA, Ribose 5-phosphate isomerase A (COG0120; EC 5.3.1.6): FFV09_RS19245 (WP_141449334.1, 231 aa)
  aldehydo-D-ribose 5-phosphate = D-ribulose 5-phosphate
- TktA, Transketolase (COG0021; EC 2.2.1.1): FFV09_RS17175 (WP_141448960.1, 672 aa)
  D-sedoheptulose 7-phosphate + D-glyceraldehyde 3-phosphate = aldehydo-D-ribose 5-phosphate + D-xylulose 5-phosphate
Not found in this genome: RpiB (COG0698), TalB (COG0176)

Pathway or system: Pentose phosphate pathway.
